A KEGG organism pathway
Organism: Pieris napi (green-veined white) (Eukaryotes > Animals > Insects > Lepidoptera)
Projected from a reference pathway through KEGG orthologs, so not all of it need apply to this organism.

Reaction sequence 1:
Step 1: Pyruvate + Thiamin diphosphate => 2-(alpha-Hydroxyethyl)thiamine diphosphate. Pyruvate + Thiamin diphosphate <=> 2-(alpha-Hydroxyethyl)thiamine diphosphate + CO2 (R00014, EC 1.2.4.1). Catalysed by pyruvate dehydrogenase E1 component subunit alpha: L(b002) (125051939); pyruvate dehydrogenase E1 component subunit beta: Pdhb (125057937).
Step 2: 2-(alpha-Hydroxyethyl)thiamine diphosphate + Enzyme N6-(lipoyl)lysine <=> [Dihydrolipoyllysine-residue acetyltransferase] S-acetyldihydrolipoyllysine + Thiamin diphosphate (R03270, EC 1.2.4.1). Catalysed by pyruvate dehydrogenase E1 component subunit alpha: L(b002); pyruvate dehydrogenase E1 component subunit beta: Pdhb.
Step 3: [Dihydrolipoyllysine-residue acetyltransferase] S-acetyldihydrolipoyllysine => Acetyl-CoA + Enzyme N6-(dihydrolipoyl)lysine. Acetyl-CoA + Enzyme N6-(dihydrolipoyl)lysine <=> CoA + [Dihydrolipoyllysine-residue acetyltransferase] S-acetyldihydrolipoyllysine (R02569, EC 2.3.1.12). Catalysed by pyruvate dehydrogenase E2 component (dihydrolipoyllysine-residue acetyltransferase): muc (125063129).
Alternative to steps 1-3: Pyruvate => Acetyl-CoA. Pyruvate + CoA + NAD+ <=> Acetyl-CoA + CO2 + NADH + H+ (R00209, EC 1.2.1.104). Catalysed by pyruvate dehydrogenase E1 component subunit alpha: L(b002); pyruvate dehydrogenase E1 component subunit beta: Pdhb; dihydrolipoyl dehydrogenase: DLDH (125051057); pyruvate dehydrogenase E2 component (dihydrolipoyllysine-residue acetyltransferase): muc.
Step 4: Enzyme N6-(dihydrolipoyl)lysine <=> Enzyme N6-(lipoyl)lysine. Enzyme N6-(dihydrolipoyl)lysine + NAD+ <=> Enzyme N6-(lipoyl)lysine + NADH + H+ (R07618, EC 1.8.1.4). Catalysed by dihydrolipoyl dehydrogenase: DLDH.

Reaction sequence 2:
Step 1: Glycine + Lipoylprotein <=> [Protein]-S8-aminomethyldihydrolipoyllysine + CO2 (R03425, EC 1.4.4.2). Catalysed by glycine cleavage system P protein (glycine dehydrogenase): 125056286.
Step 2: [Protein]-S8-aminomethyldihydrolipoyllysine + Tetrahydrofolate <=> Dihydrolipoylprotein + 5,10-Methylenetetrahydrofolate + Ammonia (R04125, EC 2.1.2.10). Catalysed by glycine cleavage system T protein (aminomethyltransferase): 125053707.
Step 3: Dihydrolipoylprotein <=> Lipoylprotein. Dihydrolipoylprotein + NAD+ <=> Lipoylprotein + NADH + H+ (R03815, EC 1.8.1.4). Catalysed by dihydrolipoyl dehydrogenase: DLDH.
Step 4: From the substrate of step 2: Glycine + Tetrahydrofolate => Ammonia + 5,10-Methylenetetrahydrofolate. Glycine + Tetrahydrofolate + NAD+ <=> 5,10-Methylenetetrahydrofolate + Ammonia + CO2 + NADH + H+ (R01221, EC 1.4.1.27). Catalysed by glycine cleavage system P protein (glycine dehydrogenase): 125056286; dihydrolipoyl dehydrogenase: DLDH; glycine cleavage system T protein (aminomethyltransferase): 125053707; glycine cleavage system H protein: 125062460, ppl (125049185).

Reaction sequence 3:
Step 1: Octanoyl-[acp] => [Glycine cleavage system H]-N6-octanoyl-L-lysine. Octanoyl-[acp] + Glycine cleavage system H <=> [Glycine cleavage system H]-N6-octanoyl-L-lysine + Acyl-carrier protein (R12428, EC 2.3.1.181). Catalysed by lipoyl(octanoyl) transferase 2: Lipt2 (125055958).
Step 2: [Glycine cleavage system H]-N6-octanoyl-L-lysine => Dihydrolipoylprotein. [Glycine cleavage system H]-N6-octanoyl-L-lysine + [Fe-S] cluster scaffold protein carrying a [4Fe-4S]2+ cluster + 2 S-Adenosyl-L-methionine + 2 Reduced [2Fe-2S] ferredoxin + 8 H+ <=> Dihydrolipoylprotein + [Fe-S] cluster scaffold protein + 2 Hydrogen sulfide + 4 Fe2+ + 2 L-Methionine + 2 5'-Deoxyadenosine + 2 Oxidized [2Fe-2S] ferredoxin (R12424, EC 2.8.1.8). Catalysed by lipoyl synthase: Las (125057776).
Step 3: Dihydrolipoylprotein => Enzyme N6-(dihydrolipoyl)lysine. Dihydrolipoylprotein + Lipoyl-carrier protein E2 <=> Glycine cleavage system H + Enzyme N6-(dihydrolipoyl)lysine (R12432, EC 2.3.1.204). Catalysed by lipoyltransferase 1: Lipt1 (125051175).

Reaction sequence 4:
Step 1: Octanoyl-[acp] => [Lipoyl-carrier protein E2]-N6-octanoyl-L-lysine. Octanoyl-[acp] + Lipoyl-carrier protein E2 <=> [Lipoyl-carrier protein E2]-N6-octanoyl-L-lysine + Acyl-carrier protein (R12427, EC 2.3.1.181). Catalysed by lipoyltransferase 1: Lipt1.
Step 2: [Lipoyl-carrier protein E2]-N6-octanoyl-L-lysine => Enzyme N6-(dihydrolipoyl)lysine. [Lipoyl-carrier protein E2]-N6-octanoyl-L-lysine + [Fe-S] cluster scaffold protein carrying a [4Fe-4S]2+ cluster + 2 S-Adenosyl-L-methionine + 2 Reduced [2Fe-2S] ferredoxin + 8 H+ <=> Enzyme N6-(dihydrolipoyl)lysine + [Fe-S] cluster scaffold protein + 2 Hydrogen sulfide + 4 Fe2+ + 2 L-Methionine + 2 5'-Deoxyadenosine + 2 Oxidized [2Fe-2S] ferredoxin (R12423, EC 2.8.1.8). Catalysed by lipoyl synthase: Las.
Step 3: From the substrate of step 1: Octanoyl-[acp] => [Glycine cleavage system H]-N6-octanoyl-L-lysine. Reaction R12428 (Lipt2), as in step 1 of reaction sequence 3.
Step 4: [Glycine cleavage system H]-N6-octanoyl-L-lysine => Dihydrolipoylprotein. Reaction R12424 (Las), as in step 2 of reaction sequence 3.

Further reactions:
Links Enzyme N6-(dihydrolipoyl)lysine + 2-Methylpropanoyl-CoA and [Dihydrolipoyllysine-residue (2-methylpropanoyl)transferase] S-(2-methylpropanoyl)dihydrolipoyllysine. 2-Methylpropanoyl-CoA + Enzyme N6-(dihydrolipoyl)lysine <=> CoA + [Dihydrolipoyllysine-residue (2-methylpropanoyl)transferase] S-(2-methylpropanoyl)dihydrolipoyllysine (R02662, EC 2.3.1.168). Catalysed by 2-oxoisovalerate dehydrogenase E2 component (dihydrolipoyl transacylase): Dbct (125056012).
Links Enzyme N6-(dihydrolipoyl)lysine + (S)-2-Methylbutanoyl-CoA and [Dihydrolipoyllysine-residue (2-methylpropanoyl)transferase] S-(2-methylbutanoyl)dihydrolipoyllysine. (S)-2-Methylbutanoyl-CoA + Enzyme N6-(dihydrolipoyl)lysine <=> CoA + [Dihydrolipoyllysine-residue (2-methylpropanoyl)transferase] S-(2-methylbutanoyl)dihydrolipoyllysine (R03174, EC 2.3.1.168). Catalysed by 2-oxoisovalerate dehydrogenase E2 component (dihydrolipoyl transacylase): Dbct.
Links Enzyme N6-(dihydrolipoyl)lysine + 3-Methylbutanoyl-CoA and [Dihydrolipoyllysine-residue (2-methylpropanoyl)transferase] S-(3-methylbutanoyl)dihydrolipoyllysine. 3-Methylbutanoyl-CoA + Enzyme N6-(dihydrolipoyl)lysine <=> CoA + [Dihydrolipoyllysine-residue (2-methylpropanoyl)transferase] S-(3-methylbutanoyl)dihydrolipoyllysine (R04097, EC 2.3.1.168). Catalysed by 2-oxoisovalerate dehydrogenase E2 component (dihydrolipoyl transacylase): Dbct.
2-Oxoglutarate + Thiamin diphosphate => 3-Carboxy-1-hydroxypropyl-ThPP. 2-Oxoglutarate + Thiamin diphosphate <=> 3-Carboxy-1-hydroxypropyl-ThPP + CO2 (R00621, EC 1.2.4.2). Catalysed by 2-oxoglutarate dehydrogenase E1 component: Nc73EF (125055678), 125049385.
3-Carboxy-1-hydroxypropyl-ThPP + Enzyme N6-(lipoyl)lysine <=> [Dihydrolipoyllysine-residue succinyltransferase] S-succinyldihydrolipoyllysine + Thiamin diphosphate (R03316, EC 1.2.4.2). Catalysed by 2-oxoglutarate dehydrogenase E1 component: Nc73EF, 125049385.
Links Thiamin diphosphate + 3-Methyl-2-oxobutanoic acid and 2-Methyl-1-hydroxypropyl-ThPP. 3-Methyl-2-oxobutanoic acid + Thiamin diphosphate <=> 2-Methyl-1-hydroxypropyl-ThPP + CO2 (R07599, EC 1.2.4.4). Catalysed by 2-oxoisovalerate dehydrogenase E1 component subunit alpha: BckdhA (125052502); 2-oxoisovalerate dehydrogenase E1 component subunit beta: BckdhB (125053247).
Links 2-Methyl-1-hydroxypropyl-ThPP + Enzyme N6-(lipoyl)lysine and Thiamin diphosphate + [Dihydrolipoyllysine-residue (2-methylpropanoyl)transferase] S-(2-methylpropanoyl)dihydrolipoyllysine. 2-Methyl-1-hydroxypropyl-ThPP + Enzyme N6-(lipoyl)lysine <=> [Dihydrolipoyllysine-residue (2-methylpropanoyl)transferase] S-(2-methylpropanoyl)dihydrolipoyllysine + Thiamin diphosphate (R07600, EC 1.2.4.4). Catalysed by 2-oxoisovalerate dehydrogenase E1 component subunit alpha: BckdhA; 2-oxoisovalerate dehydrogenase E1 component subunit beta: BckdhB.
Links Thiamin diphosphate + 4-Methyl-2-oxopentanoate and 3-Methyl-1-hydroxybutyl-ThPP. 4-Methyl-2-oxopentanoate + Thiamin diphosphate <=> 3-Methyl-1-hydroxybutyl-ThPP + CO2 (R07601, EC 1.2.4.4). Catalysed by 2-oxoisovalerate dehydrogenase E1 component subunit alpha: BckdhA; 2-oxoisovalerate dehydrogenase E1 component subunit beta: BckdhB.
Links 3-Methyl-1-hydroxybutyl-ThPP + Enzyme N6-(lipoyl)lysine and Thiamin diphosphate + [Dihydrolipoyllysine-residue (2-methylpropanoyl)transferase] S-(3-methylbutanoyl)dihydrolipoyllysine. 3-Methyl-1-hydroxybutyl-ThPP + Enzyme N6-(lipoyl)lysine <=> [Dihydrolipoyllysine-residue (2-methylpropanoyl)transferase] S-(3-methylbutanoyl)dihydrolipoyllysine + Thiamin diphosphate (R07602, EC 1.2.4.4). Catalysed by 2-oxoisovalerate dehydrogenase E1 component subunit alpha: BckdhA; 2-oxoisovalerate dehydrogenase E1 component subunit beta: BckdhB.
Links Thiamin diphosphate + (S)-3-Methyl-2-oxopentanoic acid and 2-Methyl-1-hydroxybutyl-ThPP. (S)-3-Methyl-2-oxopentanoic acid + Thiamin diphosphate <=> 2-Methyl-1-hydroxybutyl-ThPP + CO2 (R07603, EC 1.2.4.4). Catalysed by 2-oxoisovalerate dehydrogenase E1 component subunit alpha: BckdhA; 2-oxoisovalerate dehydrogenase E1 component subunit beta: BckdhB.
Links 2-Methyl-1-hydroxybutyl-ThPP + Enzyme N6-(lipoyl)lysine and Thiamin diphosphate + [Dihydrolipoyllysine-residue (2-methylpropanoyl)transferase] S-(2-methylbutanoyl)dihydrolipoyllysine. 2-Methyl-1-hydroxybutyl-ThPP + Enzyme N6-(lipoyl)lysine <=> [Dihydrolipoyllysine-residue (2-methylpropanoyl)transferase] S-(2-methylbutanoyl)dihydrolipoyllysine + Thiamin diphosphate (R07604, EC 1.2.4.4). Catalysed by 2-oxoisovalerate dehydrogenase E1 component subunit alpha: BckdhA; 2-oxoisovalerate dehydrogenase E1 component subunit beta: BckdhB.
Thiamin diphosphate + 2-Oxoadipate => 4-Carboxy-1-hydroxybutyryl-ThPP. 2-Oxoadipate + Thiamin diphosphate <=> 4-Carboxy-1-hydroxybutyryl-ThPP + CO2 (R13166, EC 1.2.4.-). Catalysed by 2-oxoadipate dehydrogenase E1 component: 125057796.
4-Carboxy-1-hydroxybutyryl-ThPP + Enzyme N6-(lipoyl)lysine <=> [Dihydrolipoyllysine-residue succinyltransferase] S-glutaryldihydrolipoyllysine + Thiamin diphosphate (R13167, EC 1.2.4.-). Catalysed by 2-oxoadipate dehydrogenase E1 component: 125057796.
[Dihydrolipoyllysine-residue succinyltransferase] S-glutaryldihydrolipoyllysine => Enzyme N6-(dihydrolipoyl)lysine + Glutaryl-CoA. Glutaryl-CoA + Enzyme N6-(dihydrolipoyl)lysine <=> CoA + [Dihydrolipoyllysine-residue succinyltransferase] S-glutaryldihydrolipoyllysine (R02571, EC 2.3.1.61). Catalysed by 2-oxoglutarate dehydrogenase E2 component (dihydrolipoamide succinyltransferase): 125058322, 125058106.
[Dihydrolipoyllysine-residue succinyltransferase] S-succinyldihydrolipoyllysine => Succinyl-CoA + Enzyme N6-(dihydrolipoyl)lysine. Succinyl-CoA + Enzyme N6-(dihydrolipoyl)lysine <=> CoA + [Dihydrolipoyllysine-residue succinyltransferase] S-succinyldihydrolipoyllysine (R02570, EC 2.3.1.61). Catalysed by 2-oxoglutarate dehydrogenase E2 component (dihydrolipoamide succinyltransferase): 125058322, 125058106.
Lipoyl-AMP => Enzyme N6-(lipoyl)lysine. Lipoyl-AMP + Lipoyl-carrier protein E2 <=> Enzyme N6-(lipoyl)lysine + AMP (R12450). Catalysed by lipoyltransferase 1: Lipt1.

Name of this pathway: Lipoic acid metabolism - Pieris napi (green-veined white)
KEGG pathway pnap00785
Class: Metabolism > Metabolism of cofactors and vitamins

Modules complete in this genome:
Glycine cleavage system (M00621)
Pyruvate oxidation, pyruvate => acetyl-CoA (M00307)
Lipoic acid biosynthesis, eukaryotes, octanoyl-ACP => dihydrolipoyl-H (M00882)
Lipoic acid biosynthesis, animals and bacteria, octanoyl-ACP => dihydrolipoyl-H => dihydrolipoyl-E2 (M00883)
